A KEGG organism pathway
Organism: Lupinus angustifolius (narrow-leaved blue lupine) (Eukaryotes > Plants > Eudicots > Pea family)
Genes are placed on KEGG's reference pathway by orthology. The organism may not use every step.

[Interactions and regulation (reference wiring, genes placed by orthology)]
* 109338153 [NCBP1]/109358656 [NCBP1] binds 109339168 [NCBP2]/109339172 [NCBP2].
* 109326274 [NUDT21]/109346801 [NUDT21]/109353889 [NUDT21] binds 109334540 [CPSF6_7] group (109334540 [CPSF6_7], 109334641 [CPSF6_7], 109350305 [CPSF6_7], 109350309 [CPSF6_7]).
* 109355315 [CLP1] binds 109329948 [PCF11] group (109329948 [PCF11], 109336368 [PCF11], 109346450 [PCF11], 109347524 [PCF11], 109348340 [PCF11], 109357035 [PCF11]).
* The complex of 109334515 [CPSF3] + 109352227 [CPSF2] + 109352074 [CPSF1] + 109329857 [CPSF4]/109345508 [CPSF4]/109348003 [CPSF4] binds the complex of 109325723 [PFS2]/109355041 [PFS2] + 109337823 [WDR82]/109357647 [WDR82] + 109329385 [PPP1C] group (109329385 [PPP1C], 109329624 [PPP1C], 109331829 [PPP1C], 109332388 [PPP1C], 109333416 [PPP1C], 109335623 [PPP1C], 109336524 [PPP1C], 109337641 [PPP1C], 109340091 [PPP1C], 109345385 [PPP1C], 109345819 [PPP1C], 109349945 [PPP1C], 109352439 [PPP1C], 109355049 [PPP1C], 109360288 [PPP1C], 109363039 [PPP1C]) + 109343078 [SSU72].
* 109326678 [SYMPK]/109328126 [SYMPK]/109363330 [SYMPK] binds the complex of 109361474 [CSTF1] + 109335810 [CSTF2] + 109347452 [CSTF3].
* 109326866 [MSI] group (109326866 [MSI], 109327913 [MSI], 109328589 [MSI], 109329714 [MSI], 109333679 [MSI], 109334512 [MSI], 109337085 [MSI], 109340501 [MSI], 109342101 [MSI], 109342157 [MSI], 109343848 [MSI], 109344594 [MSI], 109345449 [MSI], 109346149 [MSI], 109350100 [MSI], 109352435 [MSI], 109357145 [MSI], 109357551 [MSI], 109360253 [MSI], 109360644 [MSI]) binds 109326423 [PABPC] group (109326423 [PABPC], 109331421 [PABPC], 109332854 [PABPC], 109333657 [PABPC], 109337323 [PABPC], 109343206 [PABPC], 109343891 [PABPC], 109346736 [PABPC], 109347933 [PABPC], 109349386 [PABPC], 109349456 [PABPC], 109352312 [PABPC]).
* 109335832 [ETF1] group (109335832 [ETF1], 109343099 [ETF1], 109347481 [ETF1], 109353275 [ETF1]) binds the complex of 109326803 [UPF2]/109328080 [UPF2] + 109329238 [UPF3]/109345707 [UPF3].
* The complex of 109326803 [UPF2]/109328080 [UPF2] + 109329238 [UPF3]/109345707 [UPF3] binds 109330491 [ERF3]/109343562 [ERF3]/109349707 [ERF3].
* 109330491 [ERF3]/109343562 [ERF3]/109349707 [ERF3] binds 109326423 [PABPC] group.
* 109355443 [SMG1] binds 109331429 [PPP2C] group (109331429 [PPP2C], 109332621 [PPP2C], 109334229 [PPP2C], 109338855 [PPP2C], 109348260 [PPP2C], 109349241 [PPP2C], 109356555 [PPP2C], 109360380 [PPP2C], 109362844 [PPP2C], 109336407 [PPP2R1], 109346337 [PPP2R1], 109351369 [PPP2R1], 109356506 [PPP2R1], 109358218 [PPP2R1], 109342893 [PPP2R2], 109347844 [PPP2R2], 109351246 [PPP2R2], 109357228 [PPP2R2], 109358650 [PPP2R2], 109336319 [PPP2R3], 109339714 [PPP2R3], 109343705 [PPP2R3], 109345388 [PPP2R3], 109354701 [PPP2R3], 109363084 [PPP2R3], 109326800 [PPP2R5], 109326968 [PPP2R5], 109327800 [PPP2R5], 109334503 [PPP2R5], 109336020 [PPP2R5], 109336521 [PPP2R5], 109336751 [PPP2R5], 109343508 [PPP2R5], 109344143 [PPP2R5], 109344370 [PPP2R5], 109345145 [PPP2R5], 109346553 [PPP2R5], 109347607 [PPP2R5], 109350718 [PPP2R5], 109353592 [PPP2R5], 109354204 [PPP2R5], 109354771 [PPP2R5], 109361118 [PPP2R5], 109361591 [PPP2R5], 109362740 [PPP2R5]) and 109341330 [SMG7]/109356828 [SMG7]/109360455 [SMG7].
* 109348533 [HBS1] binds 109345380 [PELO]/109348352 [PELO].

[Genes]
* 109325275: serine/arginine repetitive matrix protein 1-like [K13171]
* 109325350: mRNA cap guanine-N7 methyltransferase 1-like [K00565; EC 2.1.1.56]
* 109325723: flowering time control protein FY-like [K15542]
* 109326274: pre-mRNA cleavage factor Im 25 kDa subunit 1 [K14397]
* 109326423: polyadenylate-binding protein 2-like [K13126]
* 109326678: uncharacterized LOC109326678 [K06100]
* 109326800: serine/threonine protein phosphatase 2A 57 kDa regulatory subunit B' theta isoform-like [K11584]
* 109326803: regulator of nonsense transcripts UPF2-like [K14327]
* 109326866: RNA-binding protein 1-like [K14411]
* 109326968: serine/threonine protein phosphatase 2A 57 kDa regulatory subunit B' iota isoform-like [K11584]
* 109327129: DEAD-box ATP-dependent RNA helicase 56-like [K12812; EC 5.6.2.7]
* 109327800: serine/threonine protein phosphatase 2A 57 kDa regulatory subunit B' iota isoform-like [K11584]
* 109327913: heterogeneous nuclear ribonucleoprotein 1-like [K14411]
* 109327978: DEAD-box ATP-dependent RNA helicase 56-like [K12812; EC 5.6.2.7]
* 109328011: nuclear poly(A) polymerase 4-like [K14376; EC 2.7.7.19]
* 109328080: regulator of nonsense transcripts UPF2-like [K14327]
* 109328126: uncharacterized LOC109328126 [K06100]
* 109328160: protein GLE1 [K18723]
* 109328308: mRNA cap guanine-N7 methyltransferase 2 [K00565; EC 2.1.1.56]
* 109328401: apoptotic chromatin condensation inducer in the nucleus-like [K12875]
* 109328589: heterogeneous nuclear ribonucleoprotein 1-like [K14411]
* 109329238: regulator of nonsense transcripts UPF3-like [K14328]
* 109329385: serine/threonine-protein phosphatase PP1-like [K06269; EC 3.1.3.16]
* 109329624: serine/threonine-protein phosphatase PP1-like [K06269; EC 3.1.3.16]
* 109329714: heterogeneous nuclear ribonucleoprotein 1-like [K14411]
* 109329740: nuclear poly(A) polymerase 3-like [K14376; EC 2.7.7.19]
* 109329857: 30-kDa cleavage and polyadenylation specificity factor 30-like [K14404]
* 109329948: polyadenylation and cleavage factor homolog 4-like [K14400]
* 109330001: THO complex subunit 4D-like [K12881]
* 109330491: eukaryotic peptide chain release factor GTP-binding subunit ERF3A-like [K03267]
* 109331421: polyadenylate-binding protein 8-like [K13126]
* 109331429: serine/threonine-protein phosphatase PP2A catalytic subunit-like [K04382; EC 3.1.3.16]
* 109331829: serine/threonine-protein phosphatase PP1-like [K06269; EC 3.1.3.16]
* 109331889: RNA-binding protein 8A-like [K12876]
* 109331936: polyadenylate-binding protein 2-like [K14396]
* 109332388: serine/threonine-protein phosphatase PP1 [K06269; EC 3.1.3.16]
* 109332621: serine/threonine-protein phosphatase PP2A catalytic subunit-like [K04382; EC 3.1.3.16]
* 109332854: polyadenylate-binding protein 8-like [K13126]
* 109333416: serine/threonine-protein phosphatase PP1-like [K06269; EC 3.1.3.16]
* 109333425: RNA-binding protein 8A-B-like [K12876]
* 109333657: polyadenylate-binding protein 7-like [K13126]
* 109333679: heterogeneous nuclear ribonucleoprotein 1-like [K14411]
* 109334229: serine/threonine-protein phosphatase PP2A catalytic subunit-like [K04382; EC 3.1.3.16]
* 109334282: serine/arginine-rich splicing factor SR45-like [K14325]
* 109334503: serine/threonine protein phosphatase 2A 57 kDa regulatory subunit B' beta isoform-like [K11584]
* 109334512: heterogeneous nuclear ribonucleoprotein 1-like [K14411]
* 109334515: cleavage and polyadenylation specificity factor subunit 3-I [K14403; EC 3.1.27.-]
* 109334540: cleavage and polyadenylation specificity factor subunit CG7185-like [K14398]
* 109334641: cleavage and polyadenylation specificity factor subunit CG7185-like [K14398]
* 109334719: FHA domain-containing protein DDL-like [K13025; EC 5.6.2.7]
* 109334888: nuclear poly(A) polymerase 3-like [K14376; EC 2.7.7.19]
* 109335623: serine/threonine-protein phosphatase PP1-like [K06269; EC 3.1.3.16]
* 109335810: cleavage stimulating factor 64 [K14407]
* 109335832: eukaryotic peptide chain release factor subunit 1-3-like [K03265]
* 109336020: serine/threonine protein phosphatase 2A 57 kDa regulatory subunit B' beta isoform-like [K11584]
* 109336319: serine/threonine protein phosphatase 2A regulatory subunit B''beta-like [K11583]
* 109336368: polyadenylation and cleavage factor homolog 4 [K14400]
* 109336407: serine/threonine-protein phosphatase 2A 65 kDa regulatory subunit A beta isoform-like [K03456]
* 109336521: serine/threonine protein phosphatase 2A 57 kDa regulatory subunit B' theta isoform-like [K11584]
* 109336524: serine/threonine-protein phosphatase PP1-like [K06269; EC 3.1.3.16]
* 109336589: DEAD-box ATP-dependent RNA helicase 38-like [K18655; EC 5.6.2.7]
* 109336686: polyadenylate-binding protein 1-like [K14396]
* 109336751: serine/threonine protein phosphatase 2A 57 kDa regulatory subunit B' beta isoform-like [K11584]
* 109336923: nuclear poly(A) polymerase 4-like [K14376; EC 2.7.7.19]
* 109337085: heterogeneous nuclear ribonucleoprotein 1-like [K14411]
* 109337323: polyadenylate-binding protein 2-like [K13126]
* 109337641: serine/threonine-protein phosphatase PP1 isozyme 3-like [K06269; EC 3.1.3.16]
* 109337727: nuclear poly(A) polymerase 4-like [K14376; EC 2.7.7.19]
* 109337823: WD repeat-containing protein 82-B [K14962]
* 109338153: nuclear cap-binding protein subunit 1-like [K12882]
* 109338855: serine/threonine-protein phosphatase PP2A-2 catalytic subunit-like [K04382; EC 3.1.3.16]
* 109338922: partner of Y14 and mago-like [K14294]
* 109339089: mRNA-capping enzyme-like [K13917; EC 2.7.7.50, 3.6.1.74]
* 109339152: transcription initiation factor TFIID subunit 15b-like [K13098]
* 109339168: nuclear cap-binding protein subunit 2-like [K12883]
* 109339172: nuclear cap-binding protein subunit 2-like [K12883]
* 109339714: serine/threonine protein phosphatase 2A regulatory subunit B''beta-like [K11583]
* 109340091: serine/threonine-protein phosphatase PP1 isozyme 4 [K06269; EC 3.1.3.16]
* 109340501: heterogeneous nuclear ribonucleoprotein 1-like [K14411]
* 109340509: eukaryotic initiation factor 4A-3 [K13025; EC 5.6.2.7]
* 109340737: pinin-like [K13114]
* 109340838: histone deacetylase complex subunit SAP18 [K14324]
* 109340917: mRNA-capping enzyme-like [K13917; EC 2.7.7.50, 3.6.1.74]
* 109341330: protein SMG7-like [K14409]
* 109342041: polyadenylate-binding protein 1-like [K14396]
* 109342101: heterogeneous nuclear ribonucleoprotein 1-like [K14411]
* 109342157: heterogeneous nuclear ribonucleoprotein 1 [K14411]
* 109342893: serine/threonine protein phosphatase 2A 55 kDa regulatory subunit B beta isoform-like [K04354]
* 109343078: RNA polymerase II subunit A C-terminal domain phosphatase SSU72 [K15544; EC 3.1.3.16]
* 109343099: eukaryotic peptide chain release factor subunit 1-3-like [K03265]
* 109343206: polyadenylate-binding protein 8-like [K13126]
* 109343508: serine/threonine protein phosphatase 2A 59 kDa regulatory subunit B' eta isoform-like [K11584]
* 109343557: nuclear poly(A) polymerase 1-like [K14376; EC 2.7.7.19]
* 109343562: eukaryotic peptide chain release factor GTP-binding subunit ERF3A-like [K03267]
* 109343649: apoptotic chromatin condensation inducer in the nucleus-like [K12875]
* 109343650: apoptotic chromatin condensation inducer in the nucleus-like [K12875]
* 109343705: probable serine/threonine-protein phosphatase 2A regulatory subunit B'' subunit TON2 [K11583]
* 109343731: DEAD-box ATP-dependent RNA helicase 56-like [K12812; EC 5.6.2.7]
* 109343848: heterogeneous nuclear ribonucleoprotein 1-like [K14411]
* 109343891: polyadenylate-binding protein 8-like [K13126]
* 109344143: serine/threonine protein phosphatase 2A 57 kDa regulatory subunit B' theta isoform-like [K11584]
* 109344228: nuclear poly(A) polymerase 4-like [K14376; EC 2.7.7.19]
* 109344370: serine/threonine protein phosphatase 2A 59 kDa regulatory subunit B' eta isoform-like [K11584]
* 109344594: heterogeneous nuclear ribonucleoprotein 1-like [K14411]
* 109345040: eukaryotic initiation factor 4A-3-like [K13025; EC 5.6.2.7]
* 109345127: THO complex subunit 4C-like [K12881]
* 109345145: serine/threonine protein phosphatase 2A 57 kDa regulatory subunit B' iota isoform-like [K11584]
* 109345380: protein PELOTA 1 [K06965]
* 109345385: serine/threonine-protein phosphatase PP1-like [K06269; EC 3.1.3.16]
* 109345388: serine/threonine protein phosphatase 2A regulatory subunit B''beta-like [K11583]
* 109345449: heterogeneous nuclear ribonucleoprotein 1-like [K14411]
* 109345508: 30-kDa cleavage and polyadenylation specificity factor 30-like [K14404]
* 109345540: nuclear poly(A) polymerase 3-like [K14376; EC 2.7.7.19]
* 109345707: regulator of nonsense transcripts UPF3-like [K14328]
* 109345819: serine/threonine-protein phosphatase PP1-like [K06269; EC 3.1.3.16]
* 109346136: polyadenylate-binding protein 2-like [K14396]
* 109346149: heterogeneous nuclear ribonucleoprotein 1-like [K14411]
* 109346337: serine/threonine-protein phosphatase 2A 65 kDa regulatory subunit A beta isoform [K03456]
* 109346450: polyadenylation and cleavage factor homolog 4-like [K14400]
* 109346553: serine/threonine protein phosphatase 2A 57 kDa regulatory subunit B' beta isoform-like [K11584]
* 109346736: polyadenylate-binding protein 3-like [K13126]
* 109346801: pre-mRNA cleavage factor Im 25 kDa subunit 2 [K14397]
* 109347452: cleavage stimulation factor subunit 77 [K14408]
* 109347481: eukaryotic peptide chain release factor subunit 1-3 [K03265]
* 109347524: pre-mRNA cleavage complex 2 protein Pcf11-like [K14400]
* 109347559: protein mago nashi homolog [K12877]
* 109347607: serine/threonine protein phosphatase 2A 57 kDa regulatory subunit B' beta isoform-like [K11584]
* 109347780: DEAD-box ATP-dependent RNA helicase 56 [K12812; EC 5.6.2.7]
* 109347844: serine/threonine protein phosphatase 2A 55 kDa regulatory subunit B beta isoform-like [K04354]
* 109347933: 30S ribosomal protein 2, chloroplastic [K13126]
* 109348003: GATA zinc finger domain-containing protein 14 [K14404]
* 109348019: serine/arginine-rich splicing factor SR45-like [K14325]
* 109348260: serine/threonine-protein phosphatase PP2A-3 catalytic subunit-like [K04382; EC 3.1.3.16]
* 109348325: nuclear poly(A) polymerase 1-like [K14376; EC 2.7.7.19]
* 109348340: uncharacterized LOC109348340 [K14400]
* 109348352: protein PELOTA 1-like [K06965]
* 109348533: HBS1-like protein [K14416]
* 109349048: DEAD-box ATP-dependent RNA helicase 56-like [K12812; EC 5.6.2.7]
* 109349241: serine/threonine-protein phosphatase PP2A catalytic subunit [K04382; EC 3.1.3.16]
* 109349274: polyadenylate-binding protein 2-like [K14396]
* 109349386: polyadenylate-binding protein 2-like [K13126]
* 109349456: polyadenylate-binding protein 2-like [K13126]
* 109349707: eukaryotic peptide chain release factor GTP-binding subunit ERF3A-like [K03267]
* 109349945: serine/threonine-protein phosphatase PP1 [K06269; EC 3.1.3.16]
* 109350100: RNA-binding protein Musashi homolog 1 [K14411]
* 109350305: cleavage and polyadenylation specificity factor subunit CG7185-like [K14398]
* 109350309: uncharacterized PE-PGRS family protein PE_PGRS54-like [K14398]
* 109350718: serine/threonine protein phosphatase 2A 57 kDa regulatory subunit B' iota isoform-like [K11584]
* 109350719: pinin-like [K13114]
* 109351061: THO complex subunit 4A [K12881]
* 109351246: serine/threonine protein phosphatase 2A 55 kDa regulatory subunit B beta isoform-like [K04354]
* 109351369: protein phosphatase PP2A regulatory subunit A-like [K03456]
* 109351573: serine/arginine repetitive matrix protein 1-like [K13171]
* 109352074: cleavage and polyadenylation specificity factor subunit 1 [K14401]
* 109352190: mRNA cap guanine-N7 methyltransferase 1-like [K00565; EC 2.1.1.56]
* 109352227: cleavage and polyadenylation specificity factor subunit 2 [K14402]
* 109352312: polyadenylate-binding protein 3-like [K13126]
* 109352435: heterogeneous nuclear ribonucleoprotein 1-like [K14411]
* 109352439: serine/threonine-protein phosphatase PP1 isozyme 3-like [K06269; EC 3.1.3.16]
* 109353275: eukaryotic peptide chain release factor subunit 1-3-like [K03265]
* 109353592: serine/threonine protein phosphatase 2A 57 kDa regulatory subunit B' beta isoform-like [K11584]
* 109353802: THO complex subunit 4B-like [K12881]
* 109353889: pre-mRNA cleavage factor Im 25 kDa subunit 2-like [K14397]
* 109354204: serine/threonine protein phosphatase 2A 57 kDa regulatory subunit B' iota isoform-like [K11584]
* 109354701: serine/threonine protein phosphatase 2A regulatory subunit B''beta-like [K11583]
* 109354771: serine/threonine protein phosphatase 2A 57 kDa regulatory subunit B' theta isoform-like [K11584]
* 109355041: flowering time control protein FY-like [K15542]
* 109355049: serine/threonine-protein phosphatase PP1-like [K06269; EC 3.1.3.16]
* 109355315: protein CLP1 homolog [K14399; EC 2.7.1.78]
* 109355401: serine/arginine repetitive matrix protein 1-like [K13171]
* 109355443: serine/threonine-protein kinase SMG1-like [K08873; EC 2.7.11.1]
* 109356506: serine/threonine-protein phosphatase 2A 65 kDa regulatory subunit A beta isoform-like [K03456]
* 109356539: protein mago nashi homolog [K12877]
* 109356555: serine/threonine-protein phosphatase PP2A catalytic subunit [K04382; EC 3.1.3.16]
* 109356828: protein SMG7-like [K14409]
* 109357035: polyadenylation and cleavage factor homolog 4-like [K14400]
* 109357145: heterogeneous nuclear ribonucleoprotein 1-like [K14411]
* 109357228: serine/threonine protein phosphatase 2A 55 kDa regulatory subunit B beta isoform-like [K04354]
* 109357243: transcription initiation factor TFIID subunit 15b-like [K13098]
* 109357261: DEAD-box ATP-dependent RNA helicase 56-like [K12812; EC 5.6.2.7]
* 109357551: heterogeneous nuclear ribonucleoprotein 1-like [K14411]
* 109357647: WD repeat-containing protein 82 [K14962]
* 109358110: nuclear poly(A) polymerase 1-like [K14376; EC 2.7.7.19]
* 109358218: protein phosphatase PP2A regulatory subunit A [K03456]
* 109358307: THO complex subunit 4A-like [K12881]
* 109358650: serine/threonine protein phosphatase 2A 55 kDa regulatory subunit B beta isoform-like [K04354]
* 109358654: nuclear poly(A) polymerase 4-like [K14376; EC 2.7.7.19]
* 109358656: nuclear cap-binding protein subunit 1-like [K12882]
* 109359771: partner of Y14 and mago-like [K14294]
* 109360253: heterogeneous nuclear ribonucleoprotein 1-like [K14411]
* 109360288: serine/threonine-protein phosphatase PP1 isozyme 4-like [K06269; EC 3.1.3.16]
* 109360380: serine/threonine-protein phosphatase PP2A catalytic subunit [K04382; EC 3.1.3.16]
* 109360455: protein SMG7-like [K14409]
* 109360644: heterogeneous nuclear ribonucleoprotein 1-like [K14411]
* 109360820: transcription initiation factor TFIID subunit 15b-like [K13098]
* 109360995: DEAD-box ATP-dependent RNA helicase 38-like [K18655; EC 5.6.2.7]
* 109361118: serine/threonine protein phosphatase 2A 57 kDa regulatory subunit B' beta isoform-like [K11584]
* 109361229: polyadenylate-binding protein 2-like [K14396]
* 109361474: cleavage stimulation factor subunit 50 [K14406]
* 109361591: serine/threonine protein phosphatase 2A 57 kDa regulatory subunit B' iota isoform-like [K11584]
* 109362461: polyadenylate-binding protein 3-like [K14396]
* 109362740: serine/threonine protein phosphatase 2A 57 kDa regulatory subunit B' theta isoform-like [K11584]
* 109362844: serine/threonine-protein phosphatase PP2A catalytic subunit-like [K04382; EC 3.1.3.16]
* 109363039: serine/threonine-protein phosphatase PP1-like [K06269; EC 3.1.3.16]
* 109363084: probable serine/threonine-protein phosphatase 2A regulatory subunit B'' subunit TON2 [K11583]
* 109363330: symplekin [K06100]

The pathway described above: mRNA surveillance pathway - Lupinus angustifolius (narrow-leaved blue lupine)
KEGG pathway lang03015
Class: Genetic Information Processing > Translation

The mRNA surveillance pathway is a quality control mechanism that detects and degrades abnormal mRNAs. These pathways include nonsense-mediated mRNA decay (NMD), nonstop mRNA decay (NSD), and no-go decay (NGD). NMD is a mechanism that eliminates mRNAs containing premature translation-termination codons (PTCs). In vertebrates, PTCs trigger efficient NMD when located upstream of an exon junction complex (EJC). Upf3, together with Upf1 and Upf2, may signal the presence of the PTC to the 5'end of the transcript, resulting in decapping and rapid exonucleolytic digestion of the mRNA. In the NSD pathway, which targets mRNAs lacking termination codons, the ribosome is believed to translate through the 3' untranslated region and stall at the end of the poly(A) tail. NSD involves an eRF3-like protein, Ski7p, which is hypothesized to bind the empty A site of the ribosome and recruit the exosome to degrade the mRNA from the 3' end. NGD targets mRNAs with stalls in translation elongation for endonucleolytic cleavage in a process involving the Dom34 and Hbs1 proteins.

[Related pathways]
* Nucleocytoplasmic transport; RNA degradation; Spliceosome
